Organism: Dorcoceras hygrometricum
Source: PlantRegMap
Method: promoter motif matches that lie in conserved elements or pass the FunTFBS conservation filter

Targets with a functional binding site (FunTFBS) (26):
F511_01746 F511_02561 F511_02877 F511_03103 F511_03371 F511_03711 F511_04397 F511_05176 F511_07161 F511_07719 F511_09028 F511_09894 F511_13312 F511_15490 F511_17572 F511_18394 F511_22019 F511_23759 F511_27620 F511_29816 F511_30349 F511_31998 F511_35262 F511_35323 F511_36543
F511_39073

Targets with a motif in a conserved element (211):
F511_21485 F511_10025 F511_38086 F511_31905 F511_35093 F511_42804 F511_18069 F511_35988 F511_38677 F511_08662 F511_08183 F511_10018 F511_15915 F511_23492 F511_17912 F511_39364 F511_28177 F511_28217 F511_00362 F511_41909 F511_22740 F511_16588 F511_40062 F511_39279 F511_00019
F511_28062 F511_36140 F511_35313 F511_38937 F511_08980 F511_08575 F511_34989 F511_23604 F511_32538 F511_03216 F511_00323 F511_02635 F511_17665 F511_06906 F511_16528 F511_38531 F511_40802 F511_14194 F511_07607 F511_32946 F511_09058 F511_01055 F511_33097 F511_16860 F511_08222
F511_31004 F511_15898 F511_41802 F511_09590 F511_28567 F511_35111 F511_16751 F511_35987 F511_34711 F511_33698 F511_14312 F511_01255 F511_22493 F511_05333 F511_22236 F511_41955 F511_05113 F511_24337 F511_11924 F511_00760 F511_03441 F511_08871 F511_01383 F511_03664 F511_12265
F511_08269 F511_08691 F511_21993 F511_01734 F511_34997 F511_02597 F511_13892 F511_05408 F511_16443 F511_10528 F511_42868 F511_03118 F511_05351 F511_20764 F511_42855 F511_36424 F511_09436 F511_17709 F511_35898 F511_09999 F511_20206 F511_04199 F511_00415 F511_05487 F511_35972
F511_04509 F511_08499 F511_22777 F511_06499 F511_29555 F511_29056 F511_00193 F511_10452 F511_20833 F511_04315 F511_08873 F511_27068 F511_40480 F511_10644 F511_39516 F511_28224 F511_41465 F511_41342 F511_35223 F511_05378 F511_41372 F511_04808 F511_15430 F511_30025 F511_14264
F511_36902 F511_21056 F511_10400 F511_02513 F511_04185 F511_00844 F511_23721 F511_24291 F511_34918 F511_06298 F511_20772 F511_20010 F511_24481 F511_19553 F511_06908 F511_32328 F511_26965 F511_04143 F511_32070 F511_14136 F511_38181 F511_22178 F511_29349 F511_25378 F511_35785
F511_42531 F511_18737 F511_42306 F511_38504 F511_14984 F511_37979 F511_41996 F511_00120 F511_19298 F511_23878 F511_38018 F511_12112 F511_05215 F511_11590 F511_27374 F511_27700 F511_10797 F511_15350 F511_19559 F511_33663 F511_10187 F511_17238 F511_17520 F511_04491 F511_32684
F511_14891 F511_38776 F511_05997 F511_22129 F511_00967 F511_19048 F511_28036 F511_05170 F511_39709 F511_10063 F511_00432 F511_00430 F511_16779 F511_16535 F511_04193 F511_01564 F511_33098 F511_30034 F511_42484 F511_04957 F511_38582 F511_39718 F511_38138 F511_22745 F511_08375
F511_07794 F511_08217 F511_01800 F511_26833 F511_12157 F511_08428 F511_42587 F511_33909 F511_38811 F511_15198 F511_08379

Regulon: F511_05280 targets
